A KEGG organism pathway
Organism: Dipodomys spectabilis (banner-tailed kangaroo rat) (Eukaryotes > Animals > Mammals > Rodents)
The steps and any description are KEGG's general ones. This genome's genes are matched to them by orthology.

[Reactions]
- UDP-alpha-D-galactose + Procollagen 5-hydroxy-L-lysine <=> UDP + 5-(D-Galactosyloxy)-L-lysine-procollagen (R03380, EC 2.4.1.50). Catalysed by collagen beta-1,O-galactosyltransferase: Colgalt1 (122100885), Colgalt2 (122103782); lysyl hydroxylase/galactosyltransferase/glucosyltransferase: Plod3 (122113534).
- UDP-glucose + 5-(D-Galactosyloxy)-L-lysine-procollagen <=> UDP + 1,2-D-Glucosyl-5-D-(galactosyloxy)-L-lysine-procollagen (R04491, EC 2.4.1.66). Catalysed by lysyl hydroxylase/galactosyltransferase/glucosyltransferase: Plod3.
- UDP-N-acetyl-D-galactosamine + [Protein]-L-serine <=> UDP + Tn antigen (R05907, EC 2.4.1.41). Catalysed by polypeptide N-acetylgalactosaminyltransferase: Galnt6 (122098349), Galnt9 (122102032), Galnt1 (122104275), Galntl5 (122105856), Galnt11 (122105864), Galnt15 (122108029), Galnt13 (122110813), Galnt5 (122110821), Galnt2 (122113198), Galnt17 (122114836), Galnt18 (122117824), Galnt10 (122118552), Galnt16 (122118722), 122119184, Galnt3 (122120126), Galnt14 (122122521), Galnt12 (122123545), Galnt7 (122126497), Galntl6 (122127678).
- UDP-D-galactose + Tn antigen <=> UDP + Thomsen-Friedenreich antigen (R05908, EC 2.4.1.122). Catalysed by glycoprotein-N-acetylgalactosamine 3-beta-galactosyltransferase: C1galt1 (122121772); C1GALT1-specific chaperone 1: C1galt1c1 (122095396), C1galt1c1l (122104562).
- Dolichyl phosphate D-mannose + [Protein]-L-serine <=> Dolichyl phosphate + G13027 (R07620, EC 2.4.1.109). Catalysed by dolichyl-phosphate-mannose-protein mannosyltransferase: Pomt1 (122108899), Pomt2 (122118734).
- UDP-D-xylose + G13051 <=> UDP + G03532 (R09290, EC 2.4.2.42). Catalysed by UDP-D-xylose:beta-D-glucoside alpha-1,3-D-xylosyltransferase: Gxylt1 (122106327), Gxylt2 (122108152).
- GDP-L-fucose + [Protein]-L-serine <=> GDP + G13052 (R09295, EC 2.4.1.221). Catalysed by peptide-O-fucosyltransferase: Pofut2 (122101318), Pofut1 (122120470).
- UDP-N-acetyl-D-glucosamine + G13052 <=> UDP + G13053 (R09296, EC 2.4.1.222). Catalysed by fringe: Rfng (122098337), Lfng (122113852), Mfng (122119310).
- CMP-N-acetylneuraminate + G13054 <=> CMP + G05914 (R09297, EC 2.4.3.6). Catalysed by N-acetyllactosaminide alpha-2,3-sialyltransferase (sialyltransferase 6): St3gal3 (122109455).
- CMP-N-acetylneuraminate + G13054 <=> CMP + G10982 (R09298, EC 2.4.3.1). Catalysed by beta-galactoside alpha-2,6-sialyltransferase (sialyltransferase 1): St6gal1 (122098101); beta-galactoside alpha-2,6-sialyltransferase (sialyltransferase 2): St6gal2 (122121380).
- UDP-D-galactose + G13053 <=> UDP + G13054 (R09299, EC 2.4.1.-). Catalysed by beta-1,4-galactosyltransferase 1: B4galt1 (122121438); beta-1,4-galactosyltransferase 2: B4galt2 (122106950); beta-1,4-galactosyltransferase 3: B4galt3 (122109188).
- UDP-N-acetyl-D-glucosamine + [Protein]-L-serine <=> UDP + G12573 (R09304, EC 2.4.1.255). Catalysed by protein O-GlcNAc transferase: Ogt (122120613); EGF domain-specific O-GlcNAc transferase: Eogt (122108009).
- UDP-D-glucose + [Protein]-L-serine <=> UDP + G13051 (R09315, EC 2.4.1.376). Catalysed by EGF-domain serine glucosyl/xylosyltransferase: Poglut1 (122098547).
- UDP-D-glucose + G13052 <=> UDP + G10981 (R09316, EC 2.4.1.-). Catalysed by UDP-glucose:O-linked fucose beta-1,3-glucosyltransferase: B3glct (122112807).
- UDP-D-xylose + G03532 <=> UDP + G10913 (R12637, EC 2.4.2.62). Catalysed by xylosyl alpha-1,3-xylosyltransferase: Xxylt1 (122099632).

[Other genes on the map]
- Pofut3 (122125949): peptide-O-fucosyltransferase [K09669; EC 2.4.1.221]
- Pofut4 (122116563): peptide-O-fucosyltransferase [K11257; EC 2.4.1.221]

This pathway is Other types of O-glycan biosynthesis - Dipodomys spectabilis (banner-tailed kangaroo rat).
KEGG pathway dsp00514
Class: Metabolism > Glycan biosynthesis and metabolism
